One subsystem of 236753.3 (emmamglass/ProbioticsAndWomensHealth), a genome-scale metabolic model of Fastidiosipila sanguinis: 5 reactions and 5 genes.
The model file names no subsystems; reactions are grouped by the subsystem or pathway that their identifiers have in BiGG, VMH, KEGG or MetaCyc, so a group may be only a fragment of its pathway.
Gene identifiers with a prefix, such as fsa:C5Q98_01535, appear to be sequence matches in KEGG and can belong to other species.

- N-Formylkynurenine + H2O <=> L-Kynurenine + Formate + H+ in the cytosol. Arylformamidase (EC 3.5.1.9), encoded by fsa:C5Q98_01535 or pacr:FXN63_05895.
- 5-Hydroxy-N-formylkynurenine + H2O <=> 5-Hydroxykynurenine + Formate + H+ in the cytosol. Aryl-formylamine amidohydrolase (EC 3.5.1.9), encoded by fsa:C5Q98_01535 or pacr:FXN63_05895.
- Formylanthranilate + H2O <=> Formate + H+ + Anthranilate in the cytosol. N-Formylanthranilate amidohydrolase (EC 3.5.1.9), encoded by fsa:C5Q98_01535 or pacr:FXN63_05895.
- Serotonin + Acetyl-CoA => N-Acetylserotonin + CoA + H+ in the cytosol. Acetyl-CoA:aralkylamine N-acetyltransferase (EC 2.3.1.87), encoded by pek:FFJ24_003525 or dto:TOL2_C19160.
- Indole-3-acetamide + H2O => Indoleacetate + NH3 in the cytosol. Indole Acetamide Hydrolase (EC 3.5.1.4), encoded by lagg:B0E33_10030.

Subsystem: Tryptophan metabolism